Homologous recombination - Pseudonocardia broussonetiae
KEGG pathway pbro03440
Organism: Pseudonocardia broussonetiae (Prokaryotes > Bacteria > Actinomycetota > Pseudonocardia)
Derived from the reference map by orthology, which does not show that the pathway is active here.
Class: Genetic Information Processing > Replication and repair

Genes
  HOP40_09505: single-stranded DNA-binding protein [K03111]
  ssb (HOP40_20740): single-stranded DNA-binding protein [K03111]
  ssb (HOP40_34670): single-stranded DNA-binding protein [K03111]
  recF (HOP40_07935): DNA replication/repair protein RecF [K03629]
  recO (HOP40_16705): DNA repair protein RecO [K03584]
  recR (HOP40_06240): recombination protein RecR [K06187]
  recA (HOP40_17240): recombinase RecA [K03553]
  polA (HOP40_23575): DNA polymerase I [K02335; EC 2.7.7.7]
  ruvA (HOP40_23655): Holliday junction branch migration protein RuvA [K03550]
  ruvB (HOP40_23660): Holliday junction branch migration DNA helicase RuvB [K03551; EC 5.6.2.4]
  HOP40_13280: hypothetical protein [K01159; EC 3.1.21.10]
  ruvC (HOP40_23650): crossover junction endodeoxyribonuclease RuvC [K01159; EC 3.1.21.10]
  HOP40_07550: AAA family ATPase [K03655; EC 5.6.2.4]
  recG (HOP40_34345): ATP-dependent DNA helicase RecG [K03655; EC 5.6.2.4]
  HOP40_31990: UvrD-helicase domain-containing protein [K03582; EC 3.1.11.5]
  recC (HOP40_31985): exodeoxyribonuclease V subunit gamma [K03583; EC 3.1.11.5]
  recD (HOP40_31995): exodeoxyribonuclease V subunit alpha [K03581; EC 3.1.11.5]
  dnaE (HOP40_30255): DNA polymerase III subunit alpha [K02337; EC 2.7.7.7]
  dnaN (HOP40_07945): DNA polymerase III subunit beta [K02338; EC 2.7.7.7]
  HOP40_06255: DNA polymerase III subunit gamma and tau [K02343; EC 2.7.7.7]
  HOP40_16445: DNA polymerase III subunit delta [K02340; EC 2.7.7.7]
  HOP40_08695: DNA polymerase III subunit delta' [K02341; EC 2.7.7.7]
  HOP40_29200: 3'-5' exonuclease [K02342; EC 2.7.7.7]
  HOP40_30590: DEDD exonuclease domain-containing protein [K02342; EC 2.7.7.7]
  HOP40_24050: primosomal protein N' [K04066; EC 5.6.2.4]
